Cell cycle organisation > organelle division > plastid division > FtsZ prokaryotic-tubulin filaments > component FtsZ2
Solanum tuberosum, MapMan bin assignment (PLAZA 5.0)

Identifier: 13.6.1.1.2
Parent bin: Cell cycle organisation > organelle division > plastid division > FtsZ prokaryotic-tubulin filaments

Genes assigned to this bin (1):
- PGSC0003DMG401002661
